ADP-L-glycero-beta-D-manno-heptose biosynthesis in Tenacibaculum skagerrakense

Class: Nucleotide-sugar biosynthesis. Proteins placed by automatic annotation (unreviewed entries).

Sub-pathway: ADP-L-glycero-beta-D-manno-heptose from D-glycero-beta-D-manno-heptose 7-phosphate
Step 1 of 4: D-glycero-beta-D-manno-heptose-7-phosphate kinase (EC 2.7.1.167); D-glycero-beta-D-manno-heptose 1-phosphate adenylyltransferase (EC 2.7.7.70). Genes: hldE (EV195_101456, A0A4R2P168)
  D-glycero-beta-D-manno-heptose 7-phosphate + ATP = D-glycero-beta-D-manno-heptose 1,7-bisphosphate + ADP + H(+) [RHEA:27473]
  D-glycero-beta-D-manno-heptose 1-phosphate + ATP + H(+) = ADP-D-glycero-beta-D-manno-heptose + diphosphate [RHEA:27465]
